Isopentenyl diphosphate biosynthesis via DXP pathway in Biomaibacter acetigenes

Class: Isoprenoid biosynthesis. Proteins placed by automatic annotation (unreviewed entries).

Sub-pathway: isopentenyl diphosphate from 1-deoxy-D-xylulose 5-phosphate
Step 2 of 6: 2-C-methyl-D-erythritol 4-phosphate cytidylyltransferase (EC 2.7.7.60). Genes: ispD (D2962_16065, A0A3G2R8P5)
  2-C-methyl-D-erythritol 4-phosphate + CTP + H(+) = 4-CDP-2-C-methyl-D-erythritol + diphosphate [RHEA:13429]
Step 3 of 6: 4-(cytidine 5'-diphospho)-2-C-methyl-D-erythritol kinase (EC 2.7.1.148). Genes: ispE (D2962_00500, A0A3G2R1E6)
  4-CDP-2-C-methyl-D-erythritol + ATP = 4-CDP-2-C-methyl-D-erythritol 2-phosphate + ADP + H(+) [RHEA:18437]
Step 4 of 6: 2-C-methyl-D-erythritol 2,4-cyclodiphosphate synthase (EC 4.6.1.12). Genes: ispF (D2962_16060, A0A3G2R920)
  4-CDP-2-C-methyl-D-erythritol 2-phosphate = 2-C-methyl-D-erythritol 2,4-cyclic diphosphate + CMP [RHEA:23864]
Step 5 of 6: (E)-4-hydroxy-3-methylbut-2-enyl-diphosphate synthase (flavodoxin) (EC 1.17.7.3). Genes: ispG (D2962_07610, A0A3G2R4R1)
  (2E)-4-hydroxy-3-methylbut-2-enyl diphosphate + oxidized [flavodoxin] + H2O + 2 H(+) = 2-C-methyl-D-erythritol 2,4-cyclic diphosphate + reduced [flavodoxin] [RHEA:43604]
